Organism: Avicennia marina
Source: MapMan bin assignment (PLAZA 5.0)

Genes assigned to this bin (49):
MSTRG.10254, MSTRG.12235, MSTRG.12449, MSTRG.13114, MSTRG.13602, MSTRG.13822, MSTRG.1384, MSTRG.14405, MSTRG.14471, MSTRG.14562, MSTRG.14927, MSTRG.15175, MSTRG.15279, MSTRG.15351, MSTRG.17163, MSTRG.18526, MSTRG.18566, MSTRG.1891, MSTRG.18921, MSTRG.20730, MSTRG.21207, MSTRG.21356, MSTRG.21481, MSTRG.2152, MSTRG.23530,
MSTRG.23548, MSTRG.23671, MSTRG.24572, MSTRG.25338, MSTRG.25434, MSTRG.2613, MSTRG.26779, MSTRG.27093, MSTRG.2758, MSTRG.281, MSTRG.28181, MSTRG.2819, MSTRG.2826, MSTRG.3582, MSTRG.3719, MSTRG.6603, MSTRG.6647, MSTRG.6884, MSTRG.6982, MSTRG.7152, MSTRG.77, MSTRG.8256, MSTRG.8472, MSTRG.8719

MapMan bin: RNA biosynthesis > transcriptional regulation > transcription factor (GRAS)
Identifier: 15.5.12
Parent bin: RNA biosynthesis > transcriptional regulation
